# Multi-process regulation > Rop-GTPase regulatory system > ROP GTPase effector activities > GTPase effector (BDR)

Organism: Capsicum annuum
Source: MapMan bin assignment (PLAZA 5.0)

Genes assigned to this bin (5):
CAN.G1054.15, CAN.G1126.45, CAN.G358.112, CAN.G598.4, CAN.G606.26

Identifier: 27.4.5.3
Parent bin: Multi-process regulation > Rop-GTPase regulatory system > ROP GTPase effector activities
